One subsystem of EMBL GEMs Novosphingobium capsulatum NBRC 12533, a genome-scale metabolic model of Novosphingobium capsulatum NBRC 12533: 3 reactions and 2 genes.
The model file names no subsystems; reactions are grouped by the subsystem or pathway that their identifiers have in BiGG, VMH, KEGG or MetaCyc, so a group may be only a fragment of its pathway.

1. Nicotinate-mononucleotide adenylyltransferase, EC 6.3.5.1
   ATP + Deamino-NAD+ + L-Glutamine + H2O => AMP + L-Glutamate + H+ + NAD+ + Diphosphate  (cytosol)
   Genes: WP_022676494.1

2. Purine nucleoside phosphorylase, EC 2.4.2.1
   Phosphate + N Ribosylnicotinamide C11H15N2O5 <=> H+ + Nicotinamide + Alpha-D-Ribose 1-phosphate  (cytosol)

3. NMN synthetase, EC 2.4.2.12
   H+ + Nicotinamide + 5-Phospho-alpha-D-ribose 1-diphosphate => NMN + Diphosphate  (cytosol)
   Genes: WP_062785753.1

Genes: WP_022676494.1, WP_062785753.1

Subsystem: NAD Metabolism